Cytokinins 9-N-glucoside biosynthesis

Organism: Beta vulgaris
Source: Plant Reactome R-BVU-1119375; GO: cytokinin biosynthetic process (GO:0009691)

Inferred computationally, by protein orthology, from the curated rice pathway; names of forms and residue numbers follow that pathway's proteins.

Part of: Hormone signaling, transport, and metabolism

Steps (the source gives no order):

Step 1. trans-zeatin+UDP-D-glucose->trans-zeatin-9-N-glucoside+UDP
Inputs: trans-zeatin + UDP-Glc
Outputs: trans-zeatin-9-N-glucoside + UDP
Takes place in: cytosol
Where:
  UDP-Glc = UDP-alpha-D-glucose(2-)
  trans-zeatin-9-N-glucoside = 9-(alpha-D-glucosyl)-trans-zeatin

Step 2. dihydrozeatin+UDP-D-glucose->dihydrozeatin-9-N-glucoside+UDP
Inputs: dihydrozeatin + UDP-Glc
Outputs: dihydrozeatin-9-N-glucoside + UDP
Takes place in: cytosol
Where:
  dihydrozeatin-9-N-glucoside = 9-(alpha-D-glucosyl)dihydrozeatin

Step 3. isopentenyladenine+UDP-D-glucose->isopentenyladenine-9-N-glucoside+UDP
Inputs: isopentenyladenine + UDP-Glc
Outputs: isopentenyladenine-9-N-glucoside + UDP
Takes place in: cytosol
Catalyst: UDP glucosyltransferase, hexosyltransferase activity (EC 2.4.1)
Where:
  isopentenyladenine = N(6)-dimethylallyladenine
  isopentenyladenine-9-N-glucoside = 9-(alpha-D-glucosyl)-N(6)-isopentenyladenine
  UDP glucosyltransferase = any of Homologues of UDP-glucoronosyl and UDP-glucosyl transferase domain containing protein (LOC_OS07G13770.1), LOC104898579
  Homologues of UDP-glucoronosyl and UDP-glucosyl transferase domain containing protein (LOC_OS07G13770.1) = any of LOC104905092, LOC104905102, LOC109133531, LOC104905094

Step 4. benzyladenine+UDP-D-glucose->benzyladenine-9-N-glucoside+UDP
Inputs: benzyladenine + UDP-Glc
Outputs: benzyladenine-9-N-glucoside + UDP
Takes place in: cytosol
Where:
  benzyladenine = N-benzyladenine
  benzyladenine-9-N-glucoside = N-benzyl-9-(alpha-D-glucosyl)adenine

Step 5. kinetin+UDP-D-glucose->kinetin-9-N-glucoside+UDP
Inputs: kinetin + UDP-Glc
Outputs: kinetin-9-N-glucoside + UDP
Takes place in: cytosol
Where:
  kinetin-9-N-glucoside = 9-(alpha-D-glucosyl)kinetin

Step 6. cis-zeatin+UDP-D-glucose->cis-zeatin-9-N-glucoside+UDP
Inputs: cis-zeatin + UDP-Glc
Outputs: cis-zeatin-9-N-glucoside + UDP
Takes place in: cytosol
Where:
  cis-zeatin-9-N-glucoside = 9-(alpha-D-glucosyl)-cis-zeatin

Members (5): LOC104898579, LOC104905092, LOC104905094, LOC104905102, LOC109133531